AMP biosynthesis via de novo pathway in Sphingomonas oleivorans

Class: Purine metabolism. Proteins placed by automatic annotation (unreviewed entries).

Sub-pathway: AMP from IMP
Step 1 of 2: adenylosuccinate synthase (EC 6.3.4.4). Genes: purA (CLG96_11010, A0A2T5FXN1)
  IMP + L-aspartate + GTP = N(6)-(1,2-dicarboxyethyl)-AMP + GDP + phosphate + 2 H(+) [RHEA:15753]
Step 2 of 2: adenylosuccinate lyase (EC 4.3.2.2). Genes: CLG96_15080 (A0A2T5FUX5)
  N(6)-(1,2-dicarboxyethyl)-AMP = fumarate + AMP [RHEA:16853]
  (2S)-2-[5-amino-1-(5-phospho-beta-D-ribosyl)imidazole-4-carboxamido]succinate = 5-amino-1-(5-phospho-beta-D-ribosyl)imidazole-4-carboxamide + fumarate [RHEA:23920]
